EMBL GEMs Octadecabacter temperatus SB1: Transport, Outer Membrane Porin
Organism: Octadecabacter temperatus SB1
67 reactions and 4 genes.
The model file names no subsystems; reactions are grouped by the subsystem or pathway that their identifiers have in BiGG, VMH, KEGG or MetaCyc, so a group may be only a fragment of its pathway.

1. 3 hydroxyphenylacetic acid transport via diffusion extracellular to periplasm (3hoxpactex)
   3 Hydroxyphenylacetic acid [extracellular space] <-> 3 Hydroxyphenylacetic acid [periplasm]
   Genes: WP_049833759.1

2. LalaDgluMdapDala (pentapeptide) transport via diffusion (extracellular to periplasm) (4PEPTtex)
   L-alanine-D-glutamate-meso-2,6-diaminoheptanedioate-D-alanine [extracellular space] <-> L-alanine-D-glutamate-meso-2,6-diaminoheptanedioate-D-alanine [periplasm]

3. Acetate transport via diffusion (extracellular to periplasm) (ACtex)
   Acetate [extracellular space] <-> Acetate [periplasm]
   Genes: WP_049833160.1 or WP_049835620.1

4. Agmatine transport via diffusion (extracellular to periplasm) (AGMtex)
   Agmatine [extracellular space] <-> Agmatine [periplasm]

5. GlcNAc-anhMurNAc transport via diffusion (extracellular to periplasm) (ANHGMtex)
   N-Acetyl-D-glucosamine(anhydrous)N-Acetylmuramic acid [extracellular space] <-> N-Acetyl-D-glucosamine(anhydrous)N-Acetylmuramic acid [periplasm]

6. L-aspartate transport via diffusion (extracellular to periplasm) (ASPtex)
   L-Aspartate [extracellular space] <-> L-Aspartate [periplasm]

7. Butanesulfonate transport via diffusion (extracellular to periplasm) (BUTSO3tex)
   Butanesulfonate [extracellular space] <-> Butanesulfonate [periplasm]
   Genes: WP_049833160.1 or WP_049835620.1

8. Calcium (Ca+2) transport via diffusion (extracellular to periplasm) (CA2tex), EC 3.6.3.8
   Calcium [extracellular space] <-> Calcium [periplasm]
   Genes: WP_049833160.1 or WP_049835620.1

9. Choline transport via diffusion (extracellular to periplasm) (CHLtex)
   Choline [extracellular space] <-> Choline [periplasm]

10. Chloride (Cl-1) transport via diffusion (extracellular to periplasm) (CLtex)
   Chloride [extracellular space] <-> Chloride [periplasm]
   Genes: WP_049833160.1 or WP_049835620.1

11. CO2 transport via diffusion (extracellular to periplasm) (CO2tex)
   CO2 [extracellular space] <-> CO2 [periplasm]
   Genes: WP_049833160.1 or WP_049835620.1

12. Cobalt (Co+2) transport via diffusion (extracellular to periplasm) (COBALT2tex)
   Co2+ [extracellular space] <-> Co2+ [periplasm]
   Genes: WP_049833160.1 or WP_049835620.1

13. Copper (Cu+2) transport via diffusion (extracellular to periplasm) (CU2tex)
   Cu2+ [extracellular space] <-> Cu2+ [periplasm]
   Genes: WP_049833160.1 or WP_049835620.1

14. Copper (Cu+1) transport via diffusion (extracellular to periplasm) (CUtex)
   Cu+ [extracellular space] <-> Cu+ [periplasm]
   Genes: WP_049833160.1 or WP_049835620.1

15. D-Alanine transport via diffusion (extracellular to periplasm) (DALAtex)
   D-Alanine [extracellular space] <-> D-Alanine [periplasm]

16. D-arabinose transport via diffusion (extracellular to periplasm) (DARBtex)
   D Arabinose [extracellular space] <-> D Arabinose [periplasm]
   Genes: WP_049833759.1

17. Decanoate transport via diffusion (extracellular to periplasm) (DCAtex)
   Decanoate (n-C10:0) [extracellular space] <-> Decanoate (n-C10:0) [periplasm]

18. Ethanesulfonate transport via diffusion (extracellular to periplasm) (ETHSO3tex)
   Ethanesulfonate [extracellular space] <-> Ethanesulfonate [periplasm]
   Genes: WP_049833160.1 or WP_049835620.1

19. Ethanol transport via diffusion (extracellular to periplasm) (ETOHtex)
   Ethanol [extracellular space] <-> Ethanol [periplasm]
   Genes: WP_049833160.1 or WP_049835620.1

20. Iron (II) transport via diffusion (extracellular to periplasm) (FE2tex)
   Fe2+ [extracellular space] <-> Fe2+ [periplasm]
   Genes: WP_049833160.1 or WP_049835620.1

21. Iron (III) transport via diffusion (extracellular to periplasm) (FE3tex)
   Fe3+ [extracellular space] <-> Fe3+ [periplasm]
   Genes: WP_049833160.1 or WP_049835620.1

22. Formate transport via diffusion (extracellular to periplasm) (FORtex)
   Formate [extracellular space] <-> Formate [periplasm]
   Genes: WP_049833160.1 or WP_049835620.1

23. Glycero-3-phosphoethanolamine transport via diffusion (extracellular to periplasm) (G3PEtex)
   Sn-Glycero-3-phosphoethanolamine [extracellular space] <-> Sn-Glycero-3-phosphoethanolamine [periplasm]

24. Glycerophoglycerol transport via diffusion (extracellular to periplasm) (G3PGtex)
   Glycerophosphoglycerol [extracellular space] <-> Glycerophosphoglycerol [periplasm]

25. D-galactose transport via diffusion (extracellular to periplasm) (GALtex)
   D-Galactose [extracellular space] <-> D-Galactose [periplasm]

26. Glucose transport via diffusion (extracellular to periplasm) (GLCtex)
   D-Glucose [extracellular space] <-> D-Glucose [periplasm]

27. D-glucuronat transport via diffusion (extracellular to periplasm) (GLCURtex)
   D-Glucuronate [extracellular space] <-> D-Glucuronate [periplasm]
   Genes: WP_049833160.1 or WP_049835620.1

28. Glycine betaine transport via diffusion (extracellular to periplasm) (GLYBtex)
   Glycine betaine [extracellular space] <-> Glycine betaine [periplasm]

29. Glycerol-3-phosphate transport via diffusion (extracellular to periplasm) (GLYC3Ptex)
   Glycerol 3-phosphate [extracellular space] <-> Glycerol 3-phosphate [periplasm]

30. Glycerol transport via diffusion (extracellular to periplasm) (GLYCtex)
   Glycerol [extracellular space] <-> Glycerol [periplasm]
   Genes: WP_049833160.1 or WP_049835620.1

31. Glycine transport via diffusion (extracellular to periplasm) (GLYtex)
   Glycine [extracellular space] <-> Glycine [periplasm]

32. Glutathione transport via diffusion (extracellular to periplasm) (GTHRDtex)
   Reduced glutathione [extracellular space] <-> Reduced glutathione [periplasm]

33. H2O transport via diffusion (extracellular to periplasm) (H2Otex)
   H2O [extracellular space] <-> H2O [periplasm]
   Genes: WP_049833160.1 or WP_049833685.1 or WP_049835620.1 (can also be spontaneous)

34. Hydrogen transport via diffusion (extracellular to periplasm) (H2tex)
   H2 [extracellular space] <-> H2 [periplasm]
   Genes: WP_049833160.1 or WP_049835620.1

35. L-histidine transport via diffusion (extracellular to periplasm) (HIStex)
   L-Histidine [extracellular space] <-> L-Histidine [periplasm]

36. Proton transport via diffusion (extracellular to periplasm) (Htex)
   H+ [extracellular space] <-> H+ [periplasm]
   Genes: WP_049833160.1 or WP_049835620.1

37. Hypoxanthine transport via diffusion (extracellular to periplasm) (HYXNtex)
   Hypoxanthine [extracellular space] <-> Hypoxanthine [periplasm]
   Genes: WP_049833160.1 or WP_049835620.1

38. L-isoleucine transport via diffusion (extracellular to periplasm) (ILEtex)
   L-Isoleucine [extracellular space] <-> L-Isoleucine [periplasm]
   Genes: WP_049833160.1 or WP_049835620.1

39. Isethionate transport via diffusion (extracellular to periplasm) (ISETACtex)
   Isethionic acid [extracellular space] <-> Isethionic acid [periplasm]
   Genes: WP_049833160.1 or WP_049835620.1

40. Potassium transport via diffusion (extracellular to periplasm) (Ktex)
   Potassium [extracellular space] <-> Potassium [periplasm]
   Genes: WP_049833160.1 or WP_049835620.1

41. L-leucine transport via diffusion (extracellular to periplasm) (LEUtex)
   L-Leucine [extracellular space] <-> L-Leucine [periplasm]
   Genes: WP_049833160.1 or WP_049835620.1

42. L-lysine transport via diffusion (extracellular to periplasm) (LYStex)
   L-Lysine [extracellular space] <-> L-Lysine [periplasm]
   Genes: WP_049833160.1 or WP_049835620.1

43. Methanol transport via diffusion (extracellular to periplasm) (MEOHtex)
   Methanol [extracellular space] <-> Methanol [periplasm]
   Genes: WP_049833160.1 or WP_049835620.1

44. L-methionine transport via diffusion (extracellular to periplasm) (METtex)
   L-Methionine [extracellular space] <-> L-Methionine [periplasm]

45. Magnesium (Mg+2) transport via diffusion (extracellular to periplasm) (MG2tex)
   Magnesium [extracellular space] <-> Magnesium [periplasm]
   Genes: WP_049833160.1 or WP_049835620.1

46. Manganese (Mn+2) transport via diffusion (extracellular to periplasm) (MNtex)
   Mn2+ [extracellular space] <-> Mn2+ [periplasm]
   Genes: WP_049833160.1 or WP_049835620.1

47. Molybdate transport via diffusion (extracellular to periplasm) (MOBDtex)
   Molybdate [extracellular space] <-> Molybdate [periplasm]
   Genes: WP_049833160.1 or WP_049835620.1

48. Sodium transport via diffusion (extracellular to periplasm) (NAtex)
   Sodium [extracellular space] <-> Sodium [periplasm]
   Genes: WP_049833160.1 or WP_049835620.1

49. Ammonia transport via diffusion (extracellular to periplasm) (NH4tex)
   Ammonium [extracellular space] <-> Ammonium [periplasm]
   Genes: WP_049833160.1 or WP_049835620.1 (can also be spontaneous)

50. Nickel transport via diffusion (extracellular to periplasm) (NI2tex)
   Nickel [extracellular space] <-> Nickel [periplasm]
   Genes: WP_049833160.1 or WP_049835620.1

51. Nitrite transport via diffusion (extracellular to periplasm) (NO2tex)
   Nitrite [extracellular space] <-> Nitrite [periplasm]
   Genes: WP_049833160.1 or WP_049835620.1

52. Nitrate transport via diffusion (extracellular to periplasm) (NO3tex)
   Nitrate [extracellular space] <-> Nitrate [periplasm]
   Genes: WP_049833160.1 or WP_049835620.1

53. Octanoate transport via diffusion (extracellular to periplasm) (OCTAtex)
   Octanoate (n-C8:0) [extracellular space] <-> Octanoate (n-C8:0) [periplasm]

54. Phosphate transport via diffusion (extracellular to periplasm) (PItex)
   Phosphate [extracellular space] <-> Phosphate [periplasm]
   Genes: WP_049833160.1 or WP_049835620.1

55. Propionate transport via diffusion (PPAtex)
   Propionate (n-C3:0) [extracellular space] <-> Propionate (n-C3:0) [periplasm]
   Genes: WP_049833160.1 or WP_049835620.1

56. L-Prolinylglycine transport via diffusion (extracellular to periplasm) (PROGLYtex)
   L-Prolinylglycine [extracellular space] <-> L-Prolinylglycine [periplasm]

57. L-proline transport via diffusion (extracellular to periplasm) (PROtex)
   L-Proline [extracellular space] <-> L-Proline [periplasm]

58. Pyruvate transport via diffusion (extracellular to periplasm) (PYRtex)
   Pyruvate [extracellular space] <-> Pyruvate [periplasm]
   Genes: WP_049833160.1 or WP_049835620.1

59. Ribose transport via diffusion (extracellular to periplasm) (RIBtex)
   D-Ribose [extracellular space] <-> D-Ribose [periplasm]

60. Sulfate transport via diffusion (extracellular to periplasm) (SO4tex)
   Sulfate [extracellular space] <-> Sulfate [periplasm]
   Genes: WP_049833160.1 or WP_049835620.1

61. Sulfoaceate transport via diffusion (extracellular to periplasm) (SULFACtex)
   Sulfoacetate [extracellular space] <-> Sulfoacetate [periplasm]
   Genes: WP_049833160.1 or WP_049835620.1

62. Taurine transport via diffusion (extracellular to periplasm) (TAURtex)
   Taurine [extracellular space] <-> Taurine [periplasm]
   Genes: WP_049833160.1 or WP_049835620.1

63. L-threonine transport via diffusion (extracellular to periplasm) (THRtex)
   L-Threonine [extracellular space] <-> L-Threonine [periplasm]

64. Thiosulfate transport via diffusion (extracellular to periplasm) (TSULtex)
   Thiosulfate [extracellular space] <-> Thiosulfate [periplasm]
   Genes: WP_049833160.1 or WP_049835620.1

65. Urea transport via diffusion (extracellular to periplasm) (UREAtex)
   Urea [extracellular space] <-> Urea [periplasm]

66. L-valine transport via diffusion (extracellular to periplasm) (VALtex)
   L-Valine [extracellular space] <-> L-Valine [periplasm]
   Genes: WP_049833160.1 or WP_049835620.1

67. Zinc (Zn+2) transport via diffusion (extracellular to periplasm) (Zn2tex)
   Zinc [extracellular space] <-> Zinc [periplasm]
   Genes: WP_049833160.1 or WP_049835620.1

Genes: WP_049833759.1, WP_049833160.1, WP_049835620.1, WP_049833685.1